A KEGG organism pathway
Organism: Pseudomonas yamanorum (Prokaryotes > Bacteria > other Gammaproteobacteria > Pseudomonas)
Derived from the reference map by orthology, which does not show that the pathway is active here.

Reaction sequence 1:
Step 1: L-Glutamate => N-Acetyl-L-glutamate. Acetyl-CoA + L-Glutamate <=> CoA + N-Acetyl-L-glutamate (R00259, EC 2.3.1.1). Catalysed by glutamate N-acetyltransferase / amino-acid N-acetyltransferase: AK972_1092; amino-acid N-acetyltransferase: AK972_0066; N-acetylglutamate synthase: AK972_3285.
Step 2: N-Acetyl-L-glutamate => N-Acetyl-L-glutamate 5-phosphate. ATP + N-Acetyl-L-glutamate <=> ADP + N-Acetyl-L-glutamate 5-phosphate (R02649, EC 2.7.2.8). Catalysed by acetylglutamate kinase: AK972_6089.
Step 3: N-Acetyl-L-glutamate 5-phosphate => N-Acetyl-L-glutamate 5-semialdehyde. N-Acetyl-L-glutamate 5-semialdehyde + Orthophosphate + NADP+ <=> N-Acetyl-L-glutamate 5-phosphate + NADPH + H+ (R03443, EC 1.2.1.38). Catalysed by N-acetyl-gamma-glutamyl-phosphate reductase: AK972_0386, AK972_2592.
Step 4: N-Acetyl-L-glutamate 5-semialdehyde => N-Acetylornithine. N-Acetylornithine + 2-Oxoglutarate <=> N-Acetyl-L-glutamate 5-semialdehyde + L-Glutamate (R02283, EC 2.6.1.11). Catalysed by acetylornithine/N-succinyldiaminopimelate aminotransferase: AK972_0323, AK972_4190.
Step 5: N-Acetylornithine => L-Ornithine. N-Acetylornithine + H2O <=> Acetate + L-Ornithine (R00669, EC 3.5.1.16). Catalysed by acetylornithine deacetylase: AK972_0065, AK972_3293. Alternatively: N-Acetylornithine + L-Glutamate <=> L-Ornithine + N-Acetyl-L-glutamate (R02282, EC 2.3.1.35). Catalysed by glutamate N-acetyltransferase / amino-acid N-acetyltransferase: AK972_1092.

Reaction sequence 2:
Step 1: Carbamoyl phosphate + L-Ornithine => L-Citrulline. Carbamoyl phosphate + L-Ornithine <=> Orthophosphate + L-Citrulline (R01398, EC 2.1.3.3). Catalysed by ornithine carbamoyltransferase: AK972_0952, AK972_1144.
Step 2: L-Citrulline + L-Aspartate => N-(L-Arginino)succinate. ATP + L-Citrulline + L-Aspartate <=> AMP + Diphosphate + N-(L-Arginino)succinate (R01954, EC 6.3.4.5). Catalysed by argininosuccinate synthase: AK972_0961.
Step 3: N-(L-Arginino)succinate => L-Arginine + Fumarate. N-(L-Arginino)succinate <=> Fumarate + L-Arginine (R01086, EC 4.3.2.1). Catalysed by argininosuccinate lyase: AK972_1277, AK972_3277, AK972_6141.

Reaction sequence 3 (genes listed for only part of it):
Step 1: Ammonia => L-Glutamine. ATP + L-Glutamate + Ammonia <=> ADP + Orthophosphate + L-Glutamine (R00253, EC 6.3.1.2). Catalysed by glutamine synthetase: AK972_0076, AK972_0078, AK972_2020, AK972_2861, AK972_3514, AK972_4459, AK972_5573.
Step 2: L-Glutamine => Carbamoyl phosphate. 2 ATP + L-Glutamine + HCO3- + H2O <=> 2 ADP + Orthophosphate + L-Glutamate + Carbamoyl phosphate (R00575, EC 6.3.5.5). Catalysed by carbamoyl-phosphate synthase large subunit: AK972_5159; carbamoyl-phosphate synthase small subunit: AK972_5160.
Step 3: Carbamoyl phosphate => L-Citrulline. Reaction R01398 (AK972_0952, AK972_1144), as in step 1 of reaction sequence 2.
Step 4: L-Citrulline => N-(L-Arginino)succinate. Reaction R01954 (AK972_0961), as in step 2 of reaction sequence 2.
Step 5: N-(L-Arginino)succinate => L-Arginine. Reaction R01086 (AK972_1277, AK972_3277, AK972_6141), as in step 3 of reaction sequence 2.
Step 6: L-Arginine => CO2 + Ammonia. Reaction R13308. No gene is listed for this step.

Further reactions:
- N-Acetyl-L-citrulline => L-Citrulline. N-Acetyl-L-citrulline + H2O <=> Acetate + L-Citrulline (R09107, EC 3.5.1.16). Catalysed by acetylornithine deacetylase: AK972_0065, AK972_3293.
- L-Glutamate <=> Ammonia. L-Glutamate + NAD+ + H2O <=> 2-Oxoglutarate + Ammonia + NADH + H+ (R00243, EC 1.4.1.2). Catalysed by glutamate dehydrogenase: AK972_2408.
- Ammonia <=> Carbamoyl phosphate. ATP + Ammonia + HCO3- <=> ADP + Carbamoyl phosphate + H2O (R00150, EC 2.7.2.2). Catalysed by carbamate kinase: AK972_1143.
- L-Glutamate <=> Ammonia. L-Glutamate + NADP+ + H2O <=> 2-Oxoglutarate + Ammonia + NADPH + H+ (R00248, EC 1.4.1.4). Catalysed by glutamate dehydrogenase (NADP+): AK972_0597.
- L-Arginine <=> L-Citrulline. L-Arginine + H2O <=> L-Citrulline + Ammonia (R00552, EC 3.5.3.6). Catalysed by arginine deiminase: AK972_1145.
- L-Glutamine => Ammonia. L-Glutamine + H2O <=> L-Glutamate + Ammonia (R00256, EC 3.5.1.2, 3.5.1.38, 6.3.5.5). Catalysed by glutaminase: AK972_3346; carbamoyl-phosphate synthase large subunit: AK972_5159; carbamoyl-phosphate synthase small subunit: AK972_5160; glutamin-(asparagin-)ase: AK972_3826.
- Urea <=> Urea-1-carboxylate. ATP + Urea + HCO3- <=> ADP + Orthophosphate + Urea-1-carboxylate (R00774, EC 6.3.4.6). Catalysed by urea/guanidine carboxylase: AK972_4543.
- Urea-1-carboxylate => CO2. Urea-1-carboxylate + H2O <=> 2 CO2 + 2 Ammonia (R00005, EC 3.5.1.54). Catalysed by allophanate hydrolase: AK972_2580.
- Urea => Ammonia + HCO3-. Urea + 2 H2O <=> HCO3- + 2 Ammonia (R13420, EC 3.5.1.5). Catalysed by urease subunit alpha: AK972_5338; urease subunit beta: AK972_5337; urease subunit gamma: AK972_5334.
- 2-Oxoglutarate => L-Glutamate. L-Alanine + 2-Oxoglutarate <=> Pyruvate + L-Glutamate (R00258, EC 2.6.1.2). Catalysed by alanine-synthesizing transaminase: AK972_4091.
- 2-Oxoglutarate => L-Glutamate. L-Aspartate + 2-Oxoglutarate <=> Oxaloacetate + L-Glutamate (R00355, EC 2.6.1.1). Catalysed by aspartate aminotransferase: AK972_3217, AK972_3728, AK972_3973; aspartate aminotransferase: AK972_1457.

Compounds on the reference map, across all species:
CO2; Ammonia; L-Glutamate; 2-Oxoglutarate; L-Aspartate; L-Arginine; L-Glutamine; L-Ornithine; Urea; Fumarate; Carbamoyl phosphate; HCO3-; L-Citrulline; N-Acetylornithine; N-Acetyl-L-glutamate; Urea-1-carboxylate; N-Acetyl-L-glutamate 5-semialdehyde; N-(L-Arginino)succinate; N-Acetyl-L-glutamate 5-phosphate; N-Acetyl-L-citrulline; LysW-L-glutamate; LysW-L-glutamyl 5-phosphate; LysW-L-glutamate 5-semialdehyde; LysW-L-ornithine

This pathway is Arginine biosynthesis - Pseudomonas yamanorum.
KEGG pathway pym00220
Class: Metabolism > Amino acid metabolism

Modules complete in this genome:
- Ornithine biosynthesis, glutamate => ornithine (M00028)
- Arginine biosynthesis, ornithine => arginine (M00844)

Related pathways:
- Citrate cycle (TCA cycle); Pyrimidine metabolism; Alanine, aspartate and glutamate metabolism; Arginine and proline metabolism; D-Amino acid metabolism; Nitrogen metabolism
